Amino Acid Metabolism in Nitritalea halalkaliphila LW7
Subsystem of EMBL GEMs Nitritalea halalkaliphila LW7, a genome-scale metabolic model of Nitritalea halalkaliphila LW7. It holds 3 reactions and 3 genes.
The model file names no subsystems; reactions are grouped by the subsystem or pathway that their identifiers have in BiGG, VMH, KEGG or MetaCyc, so a group may be only a fragment of its pathway.

reaction | equation | compartment | EC | gene rule | PMID
L-alanine dehydrogenase | L-Alanine + H2O + NAD+ -> H+ + NADH + Ammonium + Pyruvate | cytosol | 1.4.1.1 | WP_009055101.1 | -
PUTA3 | L-Glutamate 5-semialdehyde + H2O + NAD+ -> L-Glutamate + 2 H+ + NADH | cytosol | 1.2.1.88 | WP_040670276.1 | -
Ornithine transacetylase | N2-Acetyl-L-ornithine + L-Glutamate <-> N-Acetyl-L-glutamate + Ornithine | cytosol | 2.3.1.35 | WP_009056158.1 | -